Organism: Leuconostoc litchii. Proteins placed by automatic annotation (unreviewed entries).

Sub-pathway: glycine from L-serine
Step 1 of 1: glycine hydroxymethyltransferase (EC 2.1.2.1). Genes: glyA (ESZ47_03190, A0A6P2CP40)
  (6R)-5,10-methylene-5,6,7,8-tetrahydrofolate + glycine + H2O = (6S)-5,6,7,8-tetrahydrofolate + L-serine [RHEA:15481]

Pathway: glycine biosynthesis (amino-acid biosynthesis) in Leuconostoc litchii.
